A KEGG organism pathway
Organism: Geobacillus genomosp. 3 (Prokaryotes > Bacteria > Bacilli > Geobacillus)
The steps and any description are KEGG's general ones. This genome's genes are matched to them by orthology.

## Reaction sequence 1 (genes listed for only part of it)
(1) Triacylglycerol => 1,2-Diacyl-sn-glycerol. Triacylglycerol + H2O <=> 1,2-Diacyl-sn-glycerol + Fatty acid (R02250, EC 3.1.1.3). Catalysed by triacylglycerol lipase: M493_10210.
(2) 1,2-Diacyl-sn-glycerol => 1-Acylglycerol. 1,2-Diacyl-sn-glycerol + H2O <=> 1-Acylglycerol + Fatty acid (R02687, EC 3.1.1.3). Catalysed by triacylglycerol lipase: M493_10210.
(3) 1-Acylglycerol => Glycerol. Reaction R01351. No gene is listed for this step.

## Further reactions
1-Acyl-sn-glycerol 3-phosphate => Phosphatidate. Phosphatidate + CoA <=> 1-Acyl-sn-glycerol 3-phosphate + Acyl-CoA (R02241, EC 2.3.1.51). Catalysed by 1-acyl-sn-glycerol-3-phosphate acyltransferase: M493_11485.
Glycerol => sn-Glycerol 3-phosphate. ATP + Glycerol <=> ADP + sn-Glycerol 3-phosphate (R00847, EC 2.7.1.30). Catalysed by glycerol kinase: glpK (M493_06905).
Acyl phosphate + sn-Glycerol 3-phosphate => 1-Acyl-sn-glycerol 3-phosphate. Acyl phosphate + sn-Glycerol 3-phosphate <=> 1-Acyl-sn-glycerol 3-phosphate + Orthophosphate (R12241, EC 2.3.1.275). Catalysed by acyl phosphate:glycerol-3-phosphate acyltransferase: M493_09130.
1,2-Diacyl-sn-glycerol => Phosphatidate. ATP + 1,2-Diacyl-sn-glycerol <=> ADP + Phosphatidate (R02240, EC 2.7.1.107). Catalysed by diacylglycerol kinase (ATP): M493_02025.
1,2-Diacyl-sn-glycerol => 3-D-Glucosyl-1,2-diacylglycerol. UDP-glucose + 1,2-Diacyl-sn-glycerol <=> UDP + 3-D-Glucosyl-1,2-diacylglycerol (R02689, EC 2.4.1.315). Catalysed by processive 1,2-diacylglycerol beta-glucosyltransferase: M493_01380, M493_09605.
3-D-Glucosyl-1,2-diacylglycerol => Diglucosyldiacylglycerol. 3-D-Glucosyl-1,2-diacylglycerol + UDP-glucose <=> Diglucosyldiacylglycerol + UDP (R04377, EC 2.4.1.315). Catalysed by processive 1,2-diacylglycerol beta-glucosyltransferase: M493_01380, M493_09605.
Diglucosyldiacylglycerol => Glycerophosphoglycoglycerolipid. Phosphatidylglycerol + Diglucosyldiacylglycerol <=> 1,2-Diacyl-sn-glycerol + Glycerophosphoglycoglycerolipid (R05081, EC 2.7.8.20). Catalysed by lipoteichoic acid synthase: M493_01335.
alpha-Kojibiosyldiacylglycerol => Glycerophosphoglycoglycerolipid. Phosphatidylglycerol + alpha-Kojibiosyldiacylglycerol <=> 1,2-Diacyl-sn-glycerol + Glycerophosphoglycoglycerolipid (R10849, EC 2.7.8.20). Catalysed by lipoteichoic acid synthase: M493_01335.
D-Glyceraldehyde <=> D-Glycerate. D-Glyceraldehyde + NAD+ + H2O <=> D-Glycerate + NADH + H+ (R01752, EC 1.2.1.3). Catalysed by aldehyde dehydrogenase (NAD+): M493_09120, M493_10435.
D-Glycerate => 2-Phospho-D-glycerate. D-Glycerate + ATP <=> 2-Phospho-D-glycerate + ADP (R08572, EC 2.7.1.165). Catalysed by glycerate 2-kinase: M493_18200.
Acyl-[acyl-carrier protein] => Acyl phosphate. Acyl-[acyl-carrier protein] + Orthophosphate <=> Acyl phosphate + Acyl-carrier protein (R12240, EC 2.3.1.274). Catalysed by phosphate acyltransferase: M493_06035.

This pathway is Glycerolipid metabolism - Geobacillus genomosp. 3.
KEGG pathway gjf00561
Class: Metabolism > Lipid metabolism
